Methane metabolism - Rickettsia australis
KEGG pathway rau00680
Organism: Rickettsia australis (Prokaryotes > Bacteria > Alphaproteobacteria > Rickettsia)
Derived from the reference map by orthology, which does not show that the pathway is active here.
Class: Metabolism > Energy metabolism

## Reactions
Glycine => L-Serine. 5,10-Methylenetetrahydrofolate + Glycine + H2O <=> Tetrahydrofolate + L-Serine (R00945, EC 2.1.2.1). Catalysed by glycine hydroxymethyltransferase: glyA (MC5_02085).
Oxaloacetate => (S)-Malate. (S)-Malate + NAD+ <=> Oxaloacetate + NADH + H+ (R00342, EC 1.1.1.37). Catalysed by malate dehydrogenase: MC5_05255.
Acetate <=> Acetyl phosphate. ATP + Acetate <=> ADP + Acetyl phosphate (R00315, EC 2.7.2.1). Catalysed by acetate kinase: MC5_00035.
Acetyl phosphate <=> Acetyl-CoA. Acetyl-CoA + Orthophosphate <=> CoA + Acetyl phosphate (R00230, EC 2.3.1.8). Catalysed by phosphate acetyltransferase: MC5_00040.
(2R)-3-Sulfolactate => 3-Sulfopyruvate. (2R)-3-Sulfolactate + NAD+ <=> 3-Sulfopyruvate + NADH + H+ (R07136, EC 1.1.1.37). Catalysed by malate dehydrogenase: MC5_05255.
L-Serine => 5,10-Methylenetetrahydromethanopterin. L-Serine + 5,6,7,8-Tetrahydromethanopterin <=> 5,10-Methylenetetrahydromethanopterin + Glycine + H2O (R09099, EC 2.1.2.1). Catalysed by glycine hydroxymethyltransferase: glyA.
